# Exopolysaccharide biosynthesis - Methylorubrum populi
KEGG pathway mpo00543
Organism: Methylorubrum populi (Prokaryotes > Bacteria > Alphaproteobacteria > Methylorubrum)
Genes are placed on KEGG's reference pathway by orthology. The organism may not use every step.
Class: Metabolism > Glycan biosynthesis and metabolism

## Genes
Mpop_3235: membrane bound O-acyl transferase MBOAT family protein [K19294]
Mpop_0974: exopolysaccharide biosynthesis polyprenyl glycosylphosphotransferase [K20997]
Mpop_1551: serine O-acetyltransferase [K00640; EC 2.3.1.30]
Mpop_2063: serine O-acetyltransferase [K00640; EC 2.3.1.30]
Mpop_3531: Undecaprenyl-phosphate galactose phosphotransferase [K16566]
Mpop_1528: acyltransferase 3 [K16568]
